Organism: Pacificitalea manganoxidans. Proteins placed by automatic annotation (unreviewed entries).

Sub-pathway: UDP from UMP (UMPK route)
Step 1 of 1: UMP kinase (EC 2.7.4.22). Genes: pyrH (CBW24_07600, A0A291LZK1)
  UMP + ATP = UDP + ADP [RHEA:24400]

Sub-pathway: CTP from UDP
Step 2 of 2: CTP synthase (glutamine hydrolyzing) (EC 6.3.4.2). Genes: pyrG (CBW24_04965, A0A291LXN4)
  UTP + L-glutamine + ATP + H2O = CTP + L-glutamate + ADP + phosphate + 2 H(+) [RHEA:26426]
  L-glutamine + H2O = L-glutamate + NH4(+) [RHEA:15889]
  UTP + NH4(+) + ATP = CTP + ADP + phosphate + 2 H(+) [RHEA:16597]

Pathway: CTP biosynthesis via de novo pathway (pyrimidine metabolism) in Pacificitalea manganoxidans.
